A KEGG organism pathway
Organism: Streptococcus ratti (Prokaryotes > Bacteria > Bacilli > Streptococcus)
Derived from the reference map by orthology, which does not show that the pathway is active here.

Reaction sequence 1
(1) Pyruvate => (S)-2-Acetolactate. (S)-2-Acetolactate + CO2 <=> 2 Pyruvate (R00226, EC 2.2.1.6). Catalysed by acetolactate synthase I/II/III large subunit: FY406_03845, alsS (FY406_10035); acetolactate synthase I/III small subunit: ilvN (FY406_03850).
(2) (S)-2-Acetolactate <=> 3-Hydroxy-3-methyl-2-oxobutanoic acid (R05071, EC 1.1.1.86). Catalysed by ketol-acid reductoisomerase: ilvC (FY406_03855).
(3) 3-Hydroxy-3-methyl-2-oxobutanoic acid <=> (R)-2,3-Dihydroxy-3-methylbutanoate. (R)-2,3-Dihydroxy-3-methylbutanoate + NADP+ <=> 3-Hydroxy-3-methyl-2-oxobutanoic acid + NADPH + H+ (R04440, EC 1.1.1.86). Catalysed by ketol-acid reductoisomerase: ilvC.
Alternative to steps 2-3: (S)-2-Acetolactate => (R)-2,3-Dihydroxy-3-methylbutanoate. (R)-2,3-Dihydroxy-3-methylbutanoate + NADP+ <=> (S)-2-Acetolactate + NADPH + H+ (R04439, EC 1.1.1.86). Catalysed by ketol-acid reductoisomerase: ilvC.
(4) (R)-2,3-Dihydroxy-3-methylbutanoate => 3-Methyl-2-oxobutanoic acid. (R)-2,3-Dihydroxy-3-methylbutanoate <=> 3-Methyl-2-oxobutanoic acid + H2O (R04441, EC 4.2.1.9). Catalysed by dihydroxy-acid dehydratase: ilvD (FY406_02620).
(5) 3-Methyl-2-oxobutanoic acid => L-Valine. L-Valine + 2-Oxoglutarate <=> 3-Methyl-2-oxobutanoic acid + L-Glutamate (R01214, EC 2.6.1.42). Catalysed by branched-chain amino acid aminotransferase: FY406_09495.
(6) New starting compound: 2-Oxobutanoate => (S)-2-Aceto-2-hydroxybutanoate. Pyruvate + 2-Oxobutanoate <=> (S)-2-Aceto-2-hydroxybutanoate + CO2 (R08648, EC 2.2.1.6). Catalysed by acetolactate synthase I/II/III large subunit: FY406_03845, alsS; acetolactate synthase I/III small subunit: ilvN.
(7) (S)-2-Aceto-2-hydroxybutanoate <=> (R)-3-Hydroxy-3-methyl-2-oxopentanoate (R05069, EC 1.1.1.86). Catalysed by ketol-acid reductoisomerase: ilvC.
(8) (R)-3-Hydroxy-3-methyl-2-oxopentanoate <=> (R)-2,3-Dihydroxy-3-methylpentanoate. (R)-2,3-Dihydroxy-3-methylpentanoate + NADP+ <=> (R)-3-Hydroxy-3-methyl-2-oxopentanoate + NADPH + H+ (R05068, EC 1.1.1.86). Catalysed by ketol-acid reductoisomerase: ilvC.
(9) (R)-2,3-Dihydroxy-3-methylpentanoate => (S)-3-Methyl-2-oxopentanoic acid. (R)-2,3-Dihydroxy-3-methylpentanoate <=> (S)-3-Methyl-2-oxopentanoic acid + H2O (R05070, EC 4.2.1.9). Catalysed by dihydroxy-acid dehydratase: ilvD.
(10) (S)-3-Methyl-2-oxopentanoic acid => L-Isoleucine. L-Isoleucine + 2-Oxoglutarate <=> (S)-3-Methyl-2-oxopentanoic acid + L-Glutamate (R02199, EC 2.6.1.42). Catalysed by branched-chain amino acid aminotransferase: FY406_09495.

Reaction sequence 2
(1) 3-Methyl-2-oxobutanoic acid + Acetyl-CoA => alpha-Isopropylmalate. alpha-Isopropylmalate + CoA <=> Acetyl-CoA + 3-Methyl-2-oxobutanoic acid + H2O (R01213, EC 2.3.3.13). Catalysed by 2-isopropylmalate synthase: FY406_00380.
(2) alpha-Isopropylmalate <=> (2R,3S)-3-Isopropylmalate. alpha-Isopropylmalate <=> 2-Isopropylmaleate + H2O (R03968, EC 4.2.1.33). Catalysed by 3-isopropylmalate/(R)-2-methylmalate dehydratase large subunit: leuC (FY406_00365); 3-isopropylmalate/(R)-2-methylmalate dehydratase small subunit: leuD (FY406_00360). Then: (2R,3S)-3-Isopropylmalate <=> 2-Isopropylmaleate + H2O (R04001, EC 4.2.1.33). Catalysed by 3-isopropylmalate/(R)-2-methylmalate dehydratase large subunit: leuC; 3-isopropylmalate/(R)-2-methylmalate dehydratase small subunit: leuD.
(3) (2R,3S)-3-Isopropylmalate => 4-Methyl-2-oxopentanoate. (2R,3S)-3-Isopropylmalate + NAD+ <=> (2S)-2-Isopropyl-3-oxosuccinate + NADH + H+ (R04426, EC 1.1.1.85). Catalysed by 3-isopropylmalate dehydrogenase: leuB (FY406_00375). Then: 4-Methyl-2-oxopentanoate + CO2 <=> (2S)-2-Isopropyl-3-oxosuccinate (R01652). Non-enzymatic.

Reaction sequence 3 (genes listed for only part of it)
(1) Pyruvate => (R)-2-Methylmalate. Reaction R07399. No gene is listed for this step.
(2) (R)-2-Methylmalate => 2-Methylmaleate. (R)-2-Methylmalate <=> 2-Methylmaleate + H2O (R03896, EC 4.2.1.35). Catalysed by 3-isopropylmalate/(R)-2-methylmalate dehydratase large subunit: leuC; 3-isopropylmalate/(R)-2-methylmalate dehydratase small subunit: leuD.
(3) 2-Methylmaleate => D-erythro-3-Methylmalate. 2-Methylmaleate + H2O <=> D-erythro-3-Methylmalate (R03898, EC 4.2.1.35). Catalysed by 3-isopropylmalate/(R)-2-methylmalate dehydratase large subunit: leuC; 3-isopropylmalate/(R)-2-methylmalate dehydratase small subunit: leuD.
(4) D-erythro-3-Methylmalate => 2-Oxobutanoate. 2-Oxobutanoate + CO2 + NADH + H+ <=> D-erythro-3-Methylmalate + NAD+ (R00994, EC 1.1.1.85). Catalysed by 3-isopropylmalate dehydrogenase: leuB.

Further reactions
L-Threonine => 2-Oxobutanoate. L-Threonine <=> 2-Oxobutanoate + Ammonia (R00996, EC 4.3.1.19). Catalysed by threonine dehydratase: ilvA (FY406_03860).
3-Methyl-2-oxobutanoic acid <=> L-Valine. L-Valine + Pyruvate <=> 3-Methyl-2-oxobutanoic acid + L-Alanine (R01215, EC 2.6.1.66). Catalysed by alanine-synthesizing transaminase: FY406_04760.
L-Leucine <=> 4-Methyl-2-oxopentanoate. L-Leucine + 2-Oxoglutarate <=> 4-Methyl-2-oxopentanoate + L-Glutamate (R01090, EC 2.6.1.42). Catalysed by branched-chain amino acid aminotransferase: FY406_09495.

Compounds on the reference map, across all species
Pyruvate; Acetyl-CoA; 2-Oxobutanoate; L-Leucine; 3-Methyl-2-oxobutanoic acid; L-Valine; L-Threonine; 4-Methyl-2-oxopentanoate; L-Isoleucine; (S)-3-Methyl-2-oxopentanoic acid; 2-Methylmaleate; alpha-Isopropylmalate; (R)-2-Methylmalate; 2-Isopropylmaleate; 3-Hydroxy-3-methyl-2-oxobutanoic acid; (2S)-2-Isopropyl-3-oxosuccinate; (R)-2,3-Dihydroxy-3-methylbutanoate; (2R,3S)-3-Isopropylmalate; (S)-2-Aceto-2-hydroxybutanoate; (R)-2,3-Dihydroxy-3-methylpentanoate; (S)-2-Acetolactate; D-erythro-3-Methylmalate; (R)-3-Hydroxy-3-methyl-2-oxopentanoate

Name of this pathway: Valine, leucine and isoleucine biosynthesis - Streptococcus ratti
KEGG pathway srat00290
Class: Metabolism > Amino acid metabolism

Modules complete in this genome
Valine/isoleucine biosynthesis, pyruvate => valine / 2-oxobutanoate => isoleucine (M00019)
Isoleucine biosynthesis, threonine => 2-oxobutanoate => isoleucine (M00570)
Leucine biosynthesis, 2-oxoisovalerate => 2-oxoisocaproate (M00432)

Related pathways
Glycine, serine and threonine metabolism; Valine, leucine and isoleucine degradation; Pyruvate metabolism
